Organism: Qingshengfaniella alkalisoli. Proteins placed by automatic annotation (unreviewed entries).

Member: cytochrome-c oxidase (EC 7.1.1.9). Genes: ctaD (FPZ52_05310, A0A5B8I8N8), ccoN (FPZ52_16185, A0A5B8IA12)
  4 Fe(II)-[cytochrome c] + O2 + 8 H(+)(in) = 4 Fe(III)-[cytochrome c] + 2 H2O + 4 H(+)(out) [RHEA:11436]
Other members. Genes: ccoP (FPZ52_16170, A0A5B8IYM0)

Pathway: oxidative phosphorylation (energy metabolism) in Qingshengfaniella alkalisoli.
